Pathway: Selenocompound metabolism - Mycolicibacterium tokaiense
KEGG pathway mty00450
Organism: Mycolicibacterium tokaiense (Prokaryotes > Bacteria > Actinomycetota > Mycolicibacterium)
Projected from a reference pathway through KEGG orthologs, so not all of it need apply to this organism.
Class: Metabolism > Metabolism of other amino acids

[Reactions]
* L-Selenocysteine => L-Alanine + Hydrogen selenide. L-Selenocysteine + Reduced acceptor <=> Hydrogen selenide + L-Alanine + Acceptor (R03599, EC 4.4.1.16). Catalysed by cysteine desulfurase / selenocysteine lyase: csd (MTOK_44530).
* Selenate => Adenylyl selenate. ATP + Selenate <=> Diphosphate + Adenylyl selenate (R04929, EC 2.7.7.4). Catalysed by bifunctional enzyme CysN/CysC: cysNC (MTOK_01960), MTOK_09520; sulfate adenylyltransferase subunit 2: cysD (MTOK_01970), MTOK_09510.
* Se-Methyl-L-selenocysteine => Methaneselenol. Se-Methyl-L-selenocysteine + H2O <=> Pyruvate + Ammonia + Methaneselenol (R09366, EC 4.4.1.1). Catalysed by cystathionine gamma-lyase: MTOK_39620.
* L-Selenocysteine => L-Selenocystathionine. O-Phosphorylhomoserine + L-Selenocysteine <=> L-Selenocystathionine + Orthophosphate (R04944, EC 2.5.1.48). Catalysed by cystathionine gamma-synthase: MTOK_05410.
* Selenohomocysteine => L-Selenomethionine. Selenohomocysteine + 5-Methyltetrahydropteroyltri-L-glutamate <=> L-Selenomethionine + Tetrahydropteroyltri-L-glutamate (R09365, EC 2.1.1.13). Catalysed by 5-methyltetrahydrofolate--homocysteine methyltransferase: MTOK_53940.
* L-Selenomethionine => Methaneselenol. L-Selenomethionine + H2O <=> Methaneselenol + Ammonia + 2-Oxobutanoate (R04770, EC 4.4.1.1). Catalysed by cystathionine gamma-lyase: MTOK_39620.
* L-Selenomethionine => Selenomethionyl-tRNA(Met). ATP + L-Selenomethionine + tRNA(Met) <=> AMP + Diphosphate + Selenomethionyl-tRNA(Met) (R04773, EC 6.1.1.10). Catalysed by methionyl-tRNA synthetase: metG (MTOK_28470).
* L-Selenocysteine => L-Selenocystathionine. O-Succinyl-L-homoserine + L-Selenocysteine <=> L-Selenocystathionine + Succinate (R04946, EC 2.5.1.48). Catalysed by cystathionine gamma-synthase: MTOK_05410.
* Selenate => Selenite. Selenite + H2O + Ferricytochrome c <=> Selenate + Ferrocytochrome c (R07229, EC 1.97.1.9). Catalysed by putative selenate reductase molybdopterin-binding subunit: MTOK_34780.
* Selenite => Hydrogen selenide. Hydrogen selenide + 3 NADP+ + 3 H2O <=> Selenite + 3 NADPH + 5 H+ (R03596, EC 1.8.1.9). Catalysed by thioredoxin reductase (NADPH): trxB_1 (MTOK_16740), MTOK_32710, trx_2 (MTOK_44570), trxB_2 (MTOK_50690).
* Methylselenic acid => Methaneselenol. 2 NADPH + 2 H+ + Methylselenic acid <=> 2 NADP+ + 2 H2O + Methaneselenol (R09372, EC 1.8.1.9). Catalysed by thioredoxin reductase (NADPH): trxB_1, MTOK_32710, trx_2, trxB_2.
